Organism: Yersinia ruckeri. Proteins placed by automatic annotation (unreviewed entries).

Sub-pathway: GMP from guanine
Step 1 of 1: hypoxanthine phosphoribosyltransferase (EC 2.4.2.8); xanthine phosphoribosyltransferase (EC 2.4.2.22). Genes: gpp (NCTC10476_01238, A0A085U541)
  GMP + diphosphate = guanine + 5-phospho-alpha-D-ribose 1-diphosphate [RHEA:25424]
  IMP + diphosphate = hypoxanthine + 5-phospho-alpha-D-ribose 1-diphosphate [RHEA:17973]
  XMP + diphosphate = xanthine + 5-phospho-alpha-D-ribose 1-diphosphate [RHEA:10800]

Pathway: GMP biosynthesis via salvage pathway (purine metabolism) in Yersinia ruckeri.
